Glycolysis in Rhizophagus clarus

Class: Carbohydrate degradation. Proteins placed by automatic annotation (unreviewed entries).

Sub-pathway: D-glyceraldehyde 3-phosphate and glycerone phosphate from D-glucose
Step 1 of 4: hexokinase (EC 2.7.1.1); glucokinase (EC 2.7.1.2). Genes: RclHR1_03300006 (A0A2Z6S336)
  D-glucose + ATP = D-glucose 6-phosphate + ADP + H(+) [RHEA:17825]
  a D-hexose + ATP = a D-hexose 6-phosphate + ADP + H(+) [RHEA:22740]
Step 1 of 4: hexokinase (EC 2.7.1.1); glucokinase (EC 2.7.1.2). Genes: RclHR1_05890005 (A0A2Z6RQ99)
  D-glucose + ATP = D-glucose 6-phosphate + ADP + H(+) [RHEA:17825]
  a D-hexose + ATP = a D-hexose 6-phosphate + ADP + H(+) [RHEA:22740]
  D-fructose + ATP = D-fructose 6-phosphate + ADP + H(+) [RHEA:16125]
Step 2 of 4: glucose-6-phosphate isomerase (EC 5.3.1.9). Genes: pgi (RclHR1_09300001, A0A2Z6S425)
  alpha-D-glucose 6-phosphate = beta-D-fructose 6-phosphate [RHEA:11816]
Step 3 of 4: 6-phosphofructokinase (EC 2.7.1.11). Genes: RclHR1_13600005 (A0A2Z6QAH1)
  beta-D-fructose 6-phosphate + ATP = beta-D-fructose 1,6-bisphosphate + ADP + H(+) [RHEA:16109]
Step 4 of 4: fructose-bisphosphate aldolase (EC 4.1.2.13). Genes: RclHR1_20550002 (A0A2Z6R4U3)
  beta-D-fructose 1,6-bisphosphate = D-glyceraldehyde 3-phosphate + dihydroxyacetone phosphate [RHEA:14729]

Sub-pathway: D-glyceraldehyde 3-phosphate from glycerone phosphate
Step 1 of 1: triose-phosphate isomerase (EC 5.3.1.1). Genes: RclHR1_00410014 (A0A2Z6S9D9)
  D-glyceraldehyde 3-phosphate = dihydroxyacetone phosphate [RHEA:18585]

Sub-pathway: pyruvate from D-glyceraldehyde 3-phosphate
Step 3 of 5: phosphoglycerate mutase (2,3-diphosphoglycerate-dependent) (EC 5.4.2.11); phosphoglycerate mutase (2,3-diphosphoglycerate-independent) (EC 5.4.2.12). Genes: RclHR1_04980017 (A0A2Z6S2Z8)
  (2R)-2-phosphoglycerate = (2R)-3-phosphoglycerate [RHEA:15901]
Step 4 of 5: phosphopyruvate hydratase (EC 4.2.1.11). Genes: RclHR1_04640010 (A0A2Z6SC56)
  (2R)-2-phosphoglycerate = phosphoenolpyruvate + H2O [RHEA:10164]
Step 5 of 5: pyruvate kinase (EC 2.7.1.40). Genes: RclHR1_00210038 (A0A2Z6QWX6)
  pyruvate + ATP = phosphoenolpyruvate + ADP + H(+) [RHEA:18157]
